Organism: Dictyostelium discoideum

Inferred computationally, by protein orthology, from the curated human pathway; names of forms and residue numbers follow that pathway's proteins.

Steps, following the curated links (steps without a link are placed after those that make their inputs):

Reaction 1: RASA1 binds RAS:GTP
Equation: Homologues of RASA1 [cytosol] + p21 RAS:GTP [plasma membrane] -> p21 RAS:GTP:RASA1 [plasma membrane]
Where:
  Homologues of RASA1 = any of RASA1 (DDB_G0284177), RASA1 (DDB_G0282055), ngap(1-1047), nfaA(1-1047), RASA1 (DDB_G0277675), RASA1 (DDB_G0274211)
  p21 RAS:GTP = complex of mature p21 RAS, GTP
  mature p21 RAS = any of Homologues of S-Farn-Me-PalmS KRAS4A, Homologues of S-Farn-Me PalmS NRAS, Homologues of S-Farn-Me-2xPalmS HRAS, Homologues of S-Farn-Me KRAS4B
  Homologues of S-Farn-Me-PalmS KRAS4A = any of S-Farn-Me-PalmS KRAS4A (rasD), S-Farn-Me-PalmS KRAS4A (rasG), S-Farn-Me-PalmS KRAS4A (rasB), S-Farn-Me-PalmS KRAS4A (rasC), S-Farn-Me-PalmS KRAS4A (rasS), S-Farn-Me-PalmS KRAS4A (DDB_G0293786), S-Farn-Me-PalmS KRAS4A (rsmA), S-Farn-Me-PalmS KRAS4A (rsmB), S-Farn-Me-PalmS KRAS4A (DDB_G0280437), S-Farn-Me-PalmS KRAS4A (rasZ), S-Farn-Me-PalmS KRAS4A (rasU), S-Farn-Me-PalmS KRAS4A (rasY), S-Farn-Me-PalmS KRAS4A (rasX), S-Farn-Me-PalmS KRAS4A (rasV), S-Farn-Me-PalmS KRAS4A (rasW)
  S-Farn-Me-PalmS KRAS4A (rasD): with S-farnesyl-L-cysteine methyl ester at 186, S-palmitoyl-L-cysteine at 180
  S-Farn-Me-PalmS KRAS4A (rasG): with S-farnesyl-L-cysteine methyl ester at 186, S-palmitoyl-L-cysteine at 180
  S-Farn-Me-PalmS KRAS4A (rasB): with S-farnesyl-L-cysteine methyl ester at 186, S-palmitoyl-L-cysteine at 180
  S-Farn-Me-PalmS KRAS4A (rasC): with S-farnesyl-L-cysteine methyl ester at 186, S-palmitoyl-L-cysteine at 180
  S-Farn-Me-PalmS KRAS4A (rasS): with S-farnesyl-L-cysteine methyl ester at 186, S-palmitoyl-L-cysteine at 180
  S-Farn-Me-PalmS KRAS4A (DDB_G0293786): with S-farnesyl-L-cysteine methyl ester at 186, S-palmitoyl-L-cysteine at 180
  S-Farn-Me-PalmS KRAS4A (rsmA): with S-farnesyl-L-cysteine methyl ester at 186, S-palmitoyl-L-cysteine at 180
  S-Farn-Me-PalmS KRAS4A (rsmB): with S-farnesyl-L-cysteine methyl ester at 186, S-palmitoyl-L-cysteine at 180
  S-Farn-Me-PalmS KRAS4A (DDB_G0280437): with S-farnesyl-L-cysteine methyl ester at 186, S-palmitoyl-L-cysteine at 180
  S-Farn-Me-PalmS KRAS4A (rasZ): with S-farnesyl-L-cysteine methyl ester at 186, S-palmitoyl-L-cysteine at 180
  S-Farn-Me-PalmS KRAS4A (rasU): with S-farnesyl-L-cysteine methyl ester at 186, S-palmitoyl-L-cysteine at 180
  S-Farn-Me-PalmS KRAS4A (rasY): with S-farnesyl-L-cysteine methyl ester at 186, S-palmitoyl-L-cysteine at 180
  S-Farn-Me-PalmS KRAS4A (rasX): with S-farnesyl-L-cysteine methyl ester at 186, S-palmitoyl-L-cysteine at 180
  S-Farn-Me-PalmS KRAS4A (rasV): with S-farnesyl-L-cysteine methyl ester at 186, S-palmitoyl-L-cysteine at 180
  S-Farn-Me-PalmS KRAS4A (rasW): with S-farnesyl-L-cysteine methyl ester at 186, S-palmitoyl-L-cysteine at 180
  Homologues of S-Farn-Me PalmS NRAS = any of S-Farn-Me PalmS NRAS (rasD), S-Farn-Me PalmS NRAS (rasG), S-Farn-Me PalmS NRAS (rasB), S-Farn-Me PalmS NRAS (rasC), S-Farn-Me PalmS NRAS (rasS), S-Farn-Me PalmS NRAS (DDB_G0293786), S-Farn-Me PalmS NRAS (rsmA), S-Farn-Me PalmS NRAS (rsmB), S-Farn-Me PalmS NRAS (DDB_G0280437), S-Farn-Me PalmS NRAS (rasZ), S-Farn-Me PalmS NRAS (rasU), S-Farn-Me PalmS NRAS (rasY), S-Farn-Me PalmS NRAS (rasX), S-Farn-Me PalmS NRAS (rasV), S-Farn-Me PalmS NRAS (rasW)
  S-Farn-Me PalmS NRAS (rasD): with S-farnesyl-L-cysteine methyl ester at 186, S-palmitoyl-L-cysteine at 181
  S-Farn-Me PalmS NRAS (rasG): with S-farnesyl-L-cysteine methyl ester at 186, S-palmitoyl-L-cysteine at 181
  S-Farn-Me PalmS NRAS (rasB): with S-farnesyl-L-cysteine methyl ester at 186, S-palmitoyl-L-cysteine at 181
  S-Farn-Me PalmS NRAS (rasC): with S-farnesyl-L-cysteine methyl ester at 186, S-palmitoyl-L-cysteine at 181
  S-Farn-Me PalmS NRAS (rasS): with S-farnesyl-L-cysteine methyl ester at 186, S-palmitoyl-L-cysteine at 181
  S-Farn-Me PalmS NRAS (DDB_G0293786): with S-farnesyl-L-cysteine methyl ester at 186, S-palmitoyl-L-cysteine at 181
  S-Farn-Me PalmS NRAS (rsmA): with S-farnesyl-L-cysteine methyl ester at 186, S-palmitoyl-L-cysteine at 181
  S-Farn-Me PalmS NRAS (rsmB): with S-farnesyl-L-cysteine methyl ester at 186, S-palmitoyl-L-cysteine at 181
  S-Farn-Me PalmS NRAS (DDB_G0280437): with S-farnesyl-L-cysteine methyl ester at 186, S-palmitoyl-L-cysteine at 181
  S-Farn-Me PalmS NRAS (rasZ): with S-farnesyl-L-cysteine methyl ester at 186, S-palmitoyl-L-cysteine at 181
  S-Farn-Me PalmS NRAS (rasU): with S-farnesyl-L-cysteine methyl ester at 186, S-palmitoyl-L-cysteine at 181
  S-Farn-Me PalmS NRAS (rasY): with S-farnesyl-L-cysteine methyl ester at 186, S-palmitoyl-L-cysteine at 181
  S-Farn-Me PalmS NRAS (rasX): with S-farnesyl-L-cysteine methyl ester at 186, S-palmitoyl-L-cysteine at 181
  S-Farn-Me PalmS NRAS (rasV): with S-farnesyl-L-cysteine methyl ester at 186, S-palmitoyl-L-cysteine at 181
  S-Farn-Me PalmS NRAS (rasW): with S-farnesyl-L-cysteine methyl ester at 186, S-palmitoyl-L-cysteine at 181
  Homologues of S-Farn-Me-2xPalmS HRAS = any of S-Farn-Me-2xPalmS HRAS (rasD), S-Farn-Me-2xPalmS HRAS (rasG)
  S-Farn-Me-2xPalmS HRAS (rasD): with S-farnesyl-L-cysteine methyl ester at 186, S-palmitoyl-L-cysteine at 181, S-palmitoyl-L-cysteine at 184
  S-Farn-Me-2xPalmS HRAS (rasG): with S-farnesyl-L-cysteine methyl ester at 186, S-palmitoyl-L-cysteine at 181, S-palmitoyl-L-cysteine at 184
  Homologues of S-Farn-Me KRAS4B = any of S-Farn-Me KRAS4B (rasD), S-Farn-Me KRAS4B (rasG), S-Farn-Me KRAS4B (rasB), S-Farn-Me KRAS4B (rasC), S-Farn-Me KRAS4B (rasS), S-Farn-Me KRAS4B (DDB_G0293786), S-Farn-Me KRAS4B (rsmA), S-Farn-Me KRAS4B (rsmB), S-Farn-Me KRAS4B (DDB_G0280437), S-Farn-Me KRAS4B (rasZ), S-Farn-Me KRAS4B (rasU), S-Farn-Me KRAS4B (rasY), S-Farn-Me KRAS4B (rasX), S-Farn-Me KRAS4B (rasV), S-Farn-Me KRAS4B (rasW)
  S-Farn-Me KRAS4B (rasD): with S-farnesyl-L-cysteine methyl ester at 185
  S-Farn-Me KRAS4B (rasG): with S-farnesyl-L-cysteine methyl ester at 185
  S-Farn-Me KRAS4B (rasB): with S-farnesyl-L-cysteine methyl ester at 185
  S-Farn-Me KRAS4B (rasC): with S-farnesyl-L-cysteine methyl ester at 185
  S-Farn-Me KRAS4B (rasS): with S-farnesyl-L-cysteine methyl ester at 185
  S-Farn-Me KRAS4B (DDB_G0293786): with S-farnesyl-L-cysteine methyl ester at 185
  S-Farn-Me KRAS4B (rsmA): with S-farnesyl-L-cysteine methyl ester at 185
  S-Farn-Me KRAS4B (rsmB): with S-farnesyl-L-cysteine methyl ester at 185
  S-Farn-Me KRAS4B (DDB_G0280437): with S-farnesyl-L-cysteine methyl ester at 185
  S-Farn-Me KRAS4B (rasZ): with S-farnesyl-L-cysteine methyl ester at 185
  S-Farn-Me KRAS4B (rasU): with S-farnesyl-L-cysteine methyl ester at 185
  S-Farn-Me KRAS4B (rasY): with S-farnesyl-L-cysteine methyl ester at 185
  S-Farn-Me KRAS4B (rasX): with S-farnesyl-L-cysteine methyl ester at 185
  S-Farn-Me KRAS4B (rasV): with S-farnesyl-L-cysteine methyl ester at 185
  S-Farn-Me KRAS4B (rasW): with S-farnesyl-L-cysteine methyl ester at 185
  p21 RAS:GTP:RASA1 = complex of Homologues of RASA1, p21 RAS:GTP
References, PMID: 12787671, 9219684, 23443682, 9302992
Next: step 2

Reaction 2: RASA1 stimulates RAS GTPase activity
Equation: p21 RAS:GTP:RASA1 [plasma membrane] -> Homologues of RASA1 [cytosol] + p21 RAS:GDP [plasma membrane]
Catalyst: p21 RAS:GTP:RASA1 [plasma membrane], GTPase activity (active unit: Homologues of RASA1) (EC 3.6.5.-)
Where:
  p21 RAS:GDP = complex of mature p21 RAS, GDP
References, PMID: 23443682

Reaction 3: Activation of RAC1 by the PXN:CRK complex
Equation: GTP [cytosol] + RAC1:GDP [plasma membrane] -> RAC1:GTP [plasma membrane] + GDP [cytosol]
Catalyst: p-Y31,Y118-PXN:CRK:DOCK180:ELMO1,ELMO2 [cytosol], guanyl-nucleotide exchange factor activity
Where:
  RAC1:GDP = complex of RAC1 (rac1A), GDP
  RAC1:GTP = complex of GTP, RAC1 (rac1A)
  p-Y31,Y118-PXN:CRK:DOCK180:ELMO1,ELMO2 = complex of Homologues of p-Y31,Y118-PXN, CRK:DOCK180:ELMO1,ELMO2
  Homologues of p-Y31,Y118-PXN = any of phospho-limB, phospho-limA, phospho-paxB
  phospho-limB: with O4'-phospho-L-tyrosine at 31, O4'-phospho-L-tyrosine at 118
  phospho-limA: with O4'-phospho-L-tyrosine at 31, O4'-phospho-L-tyrosine at 118
  phospho-paxB: with O4'-phospho-L-tyrosine at 31, O4'-phospho-L-tyrosine at 118
  CRK:DOCK180:ELMO1,ELMO2 = complex of ELMO1,ELMO2, Ghost homologue of CRK, Homologues of DOCK1
  ELMO1,ELMO2 = any of Homologues of ELMO1, elmoA(1-720)
  Homologues of ELMO1 = any of elmoC, elmoD, elmoE, elmoA(1-727)
  Homologues of DOCK1 = any of docA(1-1865), docC(1-1865), docD(1-1865), docB(1-1865)
References, PMID: 15572663
Leads on, in another pathway, to: Activation of PAKs by RAC1 and CDC42; RAC1 and CDC42 activate PAK3; GTP-bound RAC1 and CDC42 bind IQGAPs; RAC1 and CDC42 activate PAK2

Genes (33): DDB_G0274211, DDB_G0277675, DDB_G0280437, DDB_G0282055, DDB_G0284177, DDB_G0293786, docA, docB, docC, docD, elmoA, elmoC, elmoD, elmoE, limA, limB, nfaA, ngap, paxB, rac1A, rasB, rasC, rasD, rasG, rasS, rasU, rasV, rasW, rasX, rasY, rasZ, rsmA, rsmB

Name of the pathway: PTK6 Regulates RHO GTPases, RAS GTPase and MAP kinases
Reactome R-DDI-8849471

Part of: Signaling by PTK6

References, PMID: 15572663, 18829532, 17483331, 22084245